# Phytohormone action > jasmonic acid > biosynthesis > oxophytodienoate reductase (OPR3)

Organism: Manihot esculenta
Source: MapMan bin assignment (MapMan store resource 540)

Genes assigned to this bin (1):
- LOC110611951 (12-oxophytodienoate reductase 3)

Identifier: 11.7.1.6
Parent bin: Phytohormone action > jasmonic acid > biosynthesis
